Organism: Hahella chejuensis KCTC 2396, genome GCF_000012985.1 (Gammaproteobacteria); 7 of 11 orthologous groups of one pathway present.

- ThiC, 4-amino-2-methyl-5-hydroxymethylpyrimidine (HMP) synthase ThiC (COG0422; EC 4.1.99.17): HCH_RS00630 (WP_011394133.1, 638 aa)
  5-amino-1-(5-phospho-beta-D-ribosyl)imidazole + S-adenosyl-L-methionine = 4-amino-2-methyl-5-(phosphooxymethyl)pyrimidine + CO + 5'-deoxyadenosine + formate + L-methionine + 3 H(+)
- ThiD, Hydroxymethylpyrimidine/phosphomethylpyrimidine kinase (COG0351; EC 2.7.1.49;EC 2.7.4.7): HCH_RS00650 (WP_011394137.1, 487 aa)
  4-amino-5-hydroxymethyl-2-methylpyrimidine + ATP = 4-amino-2-methyl-5-(phosphooxymethyl)pyrimidine + ADP + H(+); 4-amino-2-methyl-5-(phosphooxymethyl)pyrimidine + ATP = 4-amino-2-methyl-5-(diphosphooxymethyl)pyrimidine + ADP
- ThiS, Sulfur carrier protein ThiS (COG2104): HCH_RS00640 (WP_011394135.1, 69 aa)
- ThiE, Thiamine monophosphate synthase (COG0352; EC 2.5.1.3): HCH_RS00650 (WP_011394137.1, 487 aa)
  (1) 2-[(2R,5Z)-2-carboxy-4-methylthiazol-5(2H)-ylidene]ethyl phosphate + 4-amino-2-methyl-5-(diphosphooxymethyl)pyrimidine + 2 H(+) = thiamine phosphate + CO2 + diphosphate. (2) 2-(2-carboxy-4-methylthiazol-5-yl)ethyl phosphate + 4-amino-2-methyl-5-(diphosphooxymethyl)pyrimidine + 2 H(+) = thiamine phosphate + CO2 + diphosphate. (3) 4-methyl-5-(2-phosphooxyethyl)-thiazole + 4-amino-2-methyl-5-(diphosphooxymethyl)pyrimidine + H(+) = thiamine phosphate + diphosphate
- ThiI, Adenylyl- and sulfurtransferase ThiI (COG0301; EC 2.8.1.4): HCH_RS02970 (WP_041598390.1, 483 aa)
  [ThiI sulfur-carrier protein]-S-sulfanyl-L-cysteine + a uridine in tRNA + 2 reduced [2Fe-2S]-[ferredoxin] + ATP + H(+) = [ThiI sulfur-carrier protein]-L-cysteine + a 4-thiouridine in tRNA + 2 oxidized [2Fe-2S]-[ferredoxin] + AMP + diphosphate
- ThiG, Thiazole synthase ThiGH, ThiG subunit (COG2022; EC 2.8.1.10): HCH_RS00645 (WP_011394136.1, 262 aa)
  [ThiS sulfur-carrier protein]-C-terminal-Gly-aminoethanethioate + 2-iminoacetate + 1-deoxy-D-xylulose 5-phosphate = [ThiS sulfur-carrier protein]-C-terminal Gly-Gly + 2-[(2R,5Z)-2-carboxy-4-methylthiazol-5(2H)-ylidene]ethyl phosphate + 2 H2O + H(+)
- ThiL, Thiamine monophosphate kinase (COG0611; EC 2.7.4.16): HCH_RS26765 (WP_011399661.1, 325 aa)
  thiamine phosphate + ATP = thiamine diphosphate + ADP
Not found in this genome: ThiH (COG1060), ThiM (COG2145), ThiN (COG1564), ThiR (COG1992)

Pathway or system: Thiamine biosynthesis.
